Pathway: D-Amino acid metabolism - Ensifer adhaerens OV14
KEGG pathway ead00470
Organism: Ensifer adhaerens OV14 (Prokaryotes > Bacteria > Alphaproteobacteria > Ensifer)
The steps and any description are KEGG's general ones. This genome's genes are matched to them by orthology.
Class: Metabolism > Metabolism of other amino acids

## D-Arginine racemization, D-arginine => L-arginine (module M00947, complete in this genome)
Step 1: D-Arginine => 5-Guanidino-2-oxopentanoate. D-Arginine + Acceptor + H2O <=> 5-Guanidino-2-oxopentanoate + Ammonia + Reduced acceptor (R11018, EC 1.4.99.6). Catalysed by D-arginine dehydrogenase: OV14_a0498.
Step 2: 5-Guanidino-2-oxopentanoate => L-Arginine. 5-Guanidino-2-oxopentanoate + NADH + H+ + Ammonia <=> L-Arginine + NAD+ + H2O (R11031, EC 1.4.1.25). Catalysed by L-arginine dehydrogenase: OV14_b1239. Alternatively: 5-Guanidino-2-oxopentanoate + NADPH + H+ + Ammonia <=> L-Arginine + NADP+ + H2O (R11032, EC 1.4.1.25). Catalysed by L-arginine dehydrogenase: OV14_b1239.

## Hydroxyproline degradation, trans-4-hydroxy-L-proline => 2-oxoglutarate (module M00948, partly present)
Step 1: Hydroxyproline <=> cis-4-Hydroxy-D-proline (R03296, EC 5.1.1.8). Catalysed by 4-hydroxyproline epimerase: OV14_a1337.
Step 2: cis-4-Hydroxy-D-proline => 1-Pyrroline-4-hydroxy-2-carboxylate. Reaction R11428. No gene is listed for this step.
Step 3: 1-Pyrroline-4-hydroxy-2-carboxylate => 2,5-Dioxopentanoate. Reaction R02280. No gene is listed for this step.
Step 4: 2,5-Dioxopentanoate => 2-Oxoglutarate. 2,5-Dioxopentanoate + NADP+ + H2O <=> 2-Oxoglutarate + NADPH + H+ (R00264, EC 1.2.1.26). Catalysed by 2,5-dioxopentanoate dehydrogenase: hpaE (OV14_b0363).

## Further reactions
  D-Ornithine <=> 5-Amino-2-oxopentanoic acid. D-Ornithine + 2-Oxo acid <=> 5-Amino-2-oxopentanoic acid + D-Amino acid (R02459, EC 2.6.1.21). Catalysed by D-alanine transaminase: OV14_a0195, OV14_2537.
  D-Arginine <=> 5-Guanidino-2-oxopentanoate. D-Arginine + 2-Oxo acid <=> 5-Guanidino-2-oxopentanoate + D-Amino acid (R02924, EC 2.6.1.21). Catalysed by D-alanine transaminase: OV14_a0195, OV14_2537.
  L-Arginine <=> D-Arginine (R00567, EC 5.1.1.10). Catalysed by amino-acid racemase: asr (OV14_a1652).
  L-Alanine <=> D-Alanine (R00401, EC 5.1.1.1). Catalysed by alanine racemase: OV14_2147.
  D-Alanine <=> Pyruvate. D-Alanine + 2-Oxoglutarate <=> Pyruvate + D-Glutamate (R01148, EC 2.6.1.21). Catalysed by D-alanine transaminase: OV14_a0195, OV14_2537.
  D-Alanine => D-Alanyl-D-alanine. ATP + 2 D-Alanine <=> ADP + Orthophosphate + D-Alanyl-D-alanine (R01150, EC 6.3.2.4). Catalysed by D-alanine-D-alanine ligase: ddlB (OV14_3577), ddlB (OV14_b0021).
  D-Alanine <=> Pyruvate. D-Amino acid + Pyruvate <=> 2-Oxo acid + D-Alanine (R01344, EC 2.6.1.21). Catalysed by D-alanine transaminase: OV14_a0195, OV14_2537.
  L-Aspartate <=> D-Aspartate (R00491, EC 5.1.1.13). Catalysed by aspartate racemase: asr (OV14_3471).
  L-Glutamine <=> D-Glutamine (R00579, EC 5.1.1.10). Catalysed by amino-acid racemase: asr.
  D-Glutamine => D-Glutamate. D-Glutamine + H2O <=> D-Glutamate + Ammonia (R01579, EC 3.5.1.2). Catalysed by glutaminase: glsA (OV14_2961); phosphoribosylformylglycinamidine synthase subunit PurQ / glutaminase: purQ (OV14_2949).
  D-Glutamate => UDP-N-acetylmuramoyl-L-alanyl-D-glutamate. ATP + UDP-N-acetylmuramoyl-L-alanine + D-Glutamate <=> ADP + Orthophosphate + UDP-N-acetylmuramoyl-L-alanyl-D-glutamate (R02783, EC 6.3.2.9). Catalysed by UDP-N-acetylmuramoylalanine--D-glutamate ligase: murD (OV14_3584).
  N-Acetyl-D-glutamate <=> N-Acetyl-L-glutamate (R13097, EC 5.1.1.25). Catalysed by L-Ala-D/L-Glu epimerase / N-acetyl-D-glutamate racemase: OV14_3015.
  L-Glutamate <=> D-Glutamate (R00260, EC 5.1.1.3). Catalysed by glutamate racemase: murI (OV14_2968).
  L-Serine <=> D-Serine (R00589, EC 5.1.1.10). Catalysed by amino-acid racemase: asr.
  L-Ornithine <=> D-Ornithine (R00672, EC 5.1.1.10). Catalysed by amino-acid racemase: asr.
  D-Phenylalanine => Phenylpyruvate. D-Phenylalanine + H2O + Quinone <=> Phenylpyruvate + Ammonia + Hydroquinone (R01374, EC 1.4.5.1). Catalysed by D-amino-acid dehydrogenase: dadA (OV14_a0054), OV14_b0575.
  D-Phenylalanine <=> Phenylpyruvate. D-Phenylalanine + 2-Oxoglutarate <=> Phenylpyruvate + D-Glutamate (R01582, EC 2.6.1.21). Catalysed by D-alanine transaminase: OV14_a0195, OV14_2537.
  L-Cysteine <=> D-Cysteine (R00903, EC 5.1.1.10). Catalysed by amino-acid racemase: asr.
  LL-2,6-Diaminoheptanedioate <=> meso-2,6-Diaminoheptanedioate (R02735, EC 5.1.1.7). Catalysed by diaminopimelate epimerase: dapF (OV14_0738).
  meso-2,6-Diaminoheptanedioate => L-Lysine. meso-2,6-Diaminoheptanedioate <=> L-Lysine + CO2 (R00451, EC 4.1.1.20). Catalysed by diaminopimelate decarboxylase: OV14_b1507, OV14_0112.
  L-Lysine <=> D-Lysine (R00460, EC 5.1.1.10). Catalysed by amino-acid racemase: asr.
  D-Lysine => 6-Amino-2-oxohexanoate. D-Lysine + 2-Oxo acid <=> 6-Amino-2-oxohexanoate + D-Amino acid (R02851, EC 2.6.1.21). Catalysed by D-alanine transaminase: OV14_a0195, OV14_2537.

## Modules complete in this genome
  D-Arginine racemization, D-arginine => L-arginine (M00947)
